Pathway: beta-Lactam resistance - Actinomyces sp. Chiba101
KEGG pathway actc01501
Organism: Actinomyces sp. Chiba101 (Prokaryotes > Bacteria > Actinomycetota > Actinomyces)
Genes are placed on KEGG's reference pathway by orthology. The organism may not use every step.
Class: Human Diseases > Drug resistance: antimicrobial

Interactions and regulation (reference wiring, genes placed by orthology)
Key: -> activation, -| inhibition, => induced expression, =| repressed expression, --- binding, -+- dissociation, ..> indirect effect, -/- lost interaction, ... state change.
beta-Lactam antibiotics -| CHIBA101_0977 [ftsI]

Genes
CHIBA101_0394: hypothetical protein [K01207; EC 3.2.1.52]
CHIBA101_0977: penicillin binding protein transpeptidase domain protein [K03587; EC 3.4.16.4]
